Spermidine biosynthesis in Virgibacillus indicus

Class: Amine and polyamine biosynthesis. Proteins placed by automatic annotation (unreviewed entries).

Sub-pathway: spermidine from putrescine
Step 1 of 1: spermidine synthase (EC 2.5.1.16). Genes: speE (CIL03_09810, A0A265N9S7)
  S-adenosyl 3-(methylsulfanyl)propylamine + putrescine = S-methyl-5'-thioadenosine + spermidine + H(+) [RHEA:12721]
